phaeogem Pylaiella littoralis: CDP-diacylglycerol biosynthesis II
Organism: Pylaiella littoralis
4 reactions and 24 genes.

- glycerone phosphate + NAD(P)H + H+ -> sn-glycerol 3-phosphate + NAD(P)+ in the cytosol. sn-Glycerol-3-phosphate:NAD+ 2-oxidoreductase, encoded by P_littoralis_Contig738_6_1.
- an acyl-[acyl-carrier protein] + sn-glycerol 3-phosphate -> a 2-lysophosphatidate + a soluble [acyl-carrier protein] in the cytosol. Glycerol-3-phosphate O-acyltransferase, encoded by (P_littoralis_Contig512_9_1) or (P_littoralis_Contig149_101_1) or (P_littoralis_Contig669_32_1) or (P_littoralis_Contig196_73_58).
- an acyl-[acyl-carrier protein] + a 2-lysophosphatidate -> a phosphatidate + a soluble [acyl-carrier protein] in the cytosol. 1-acylglycerol-3-phosphate O-acyltransferase, encoded by (P_littoralis_Contig19_98_1) or (P_littoralis_Contig52_77_2) or (P_littoralis_Contig435_60_2) or (P_littoralis_Contig117_136_1) or (P_littoralis_Contig233_27_3) or (P_littoralis_Contig863_8_3) or (P_littoralis_Contig639_16_2) or (P_littoralis_Contig35_94_2) or (P_littoralis_Contig1_264_2) or (P_littoralis_Contig86_137_3) or (P_littoralis_Contig148_39_6) or (P_littoralis_Contig19_98_1 and P_littoralis_Contig19_99_6) or (P_littoralis_Contig35_67_4).
- CTP + a phosphatidate + H+ -> a CDP-diacylglycerol + diphosphate in the cytosol. CDP diglyceride pyrophosphorylase, encoded by (P_littoralis_Contig1140_12_1) or (P_littoralis_Contig22_52_2) or (P_littoralis_Contig593_1_1) or (P_littoralis_Contig363_19_3) or (P_littoralis_Contig406_5_11) or (P_littoralis_Contig593_1_1 and P_littoralis_Contig406_5_11) or (P_littoralis_Contig347_32_1).

Genes: P_littoralis_Contig19_98_1, P_littoralis_Contig52_77_2, P_littoralis_Contig435_60_2, P_littoralis_Contig117_136_1, P_littoralis_Contig233_27_3, P_littoralis_Contig863_8_3, P_littoralis_Contig639_16_2, P_littoralis_Contig35_94_2, P_littoralis_Contig1_264_2, P_littoralis_Contig86_137_3, P_littoralis_Contig148_39_6, P_littoralis_Contig19_99_6, P_littoralis_Contig35_67_4, P_littoralis_Contig1140_12_1, P_littoralis_Contig22_52_2, P_littoralis_Contig593_1_1, P_littoralis_Contig363_19_3, P_littoralis_Contig406_5_11, P_littoralis_Contig347_32_1, P_littoralis_Contig738_6_1, P_littoralis_Contig512_9_1, P_littoralis_Contig149_101_1, P_littoralis_Contig669_32_1, P_littoralis_Contig196_73_58